MapMan bin: Solute transport > carrier-mediated transport > DMT superfamily > NST-TPT group > nucleotide sugar transporter (ROCK)
Species: Olea europaea
Database: MapMan bin assignment (PLAZA 5.0)
Identifier: 24.2.1.1.9
Parent bin: Solute transport > carrier-mediated transport > DMT superfamily > NST-TPT group

Genes assigned to this bin (2):
- Oeu053549.4
- Oeu002173.1
